Galactose metabolism in Phragmitibacter flavus

Class: Carbohydrate metabolism. Proteins placed by automatic annotation (unreviewed entries).

Member: UDP-glucose 4-epimerase (EC 5.1.3.2). Genes: galE (FEM03_02870, A0A5R8KJ33)
  UDP-alpha-D-glucose = UDP-alpha-D-galactose [RHEA:22168]
